MapMan bin: Protein biosynthesis > ribosome biogenesis > rRNA biosynthesis > post-transcriptional rRNA modification > methylation > C/D small nucleolar ribonucleoprotein (snoRNP) rRNA methylation complex > auxiliary assembly component NUFIP
Species: Digitaria exilis
Database: MapMan bin assignment (PLAZA 5.0)
Identifier: 17.1.1.2.1.5.5
Parent bin: Protein biosynthesis > ribosome biogenesis > rRNA biosynthesis > post-transcriptional rRNA modification > methylation > C/D small nucleolar ribonucleoprotein (snoRNP) rRNA methylation complex

Genes assigned to this bin (2):
- Dexi5A01G0030390
- Dexi5B01G0030700
